Glycerol degradation via glycerol kinase pathway in Parasedimentitalea marina

Class: Polyol metabolism. Proteins placed by automatic annotation (unreviewed entries).

Sub-pathway: sn-glycerol 3-phosphate from glycerol
Step 1 of 1: glycerol kinase (EC 2.7.1.30). Genes: glpK (EBB79_00105, A0A3T0MXH2)
  glycerol + ATP = sn-glycerol 3-phosphate + ADP + H(+) [RHEA:21644]
